Prephenate biosynthesis in Pseudomonas mangrovi

Class: Metabolic intermediate biosynthesis. Proteins placed by automatic annotation (unreviewed entries).

Sub-pathway: prephenate from chorismate
Step 1 of 1: chorismate mutase (EC 5.4.99.5); prephenate dehydratase (EC 4.2.1.51). Genes: DBO85_12715 (A0A2T5P641)
  chorismate = prephenate [RHEA:13897]
  prephenate + H(+) = 3-phenylpyruvate + CO2 + H2O [RHEA:21648]
